Antigen processing and presentation - Mustela lutreola (European mink)
KEGG pathway mlk04612
Organism: Mustela lutreola (European mink) (Eukaryotes > Animals > Mammals > Carnivora)
Projected from a reference pathway through KEGG orthologs, so not all of it need apply to this organism.
Class: Organismal Systems > Immune system

[Interactions and regulation (reference wiring, genes placed by orthology)]
* IFNG activates PSME1 group (PSME1, PSME2, PSME3, 131815164 [PSME3]).
* TNF activates PSME1 group.
* TAPBP binds 131832674 [MHC1] group (131832674 [MHC1], 131833285 [MHC1], 131834381 [MHC1], 131834384 [MHC1], 131834396 [MHC1]) and TAP1/TAP2.
* 131832674 [MHC1] group changes state to 131832674 [MHC1] group.
* 131832674 [MHC1] group activates KLRD1 group (KLRD1, 131839043 [KLRC1], 131839044 [KLRC1], 131839045 [KLRC1], 131839046 [KLRC1], 131839047 [KLRC1], 131839048 [KLRC1], 131839049 [KLRC1], 131839810 [KLRC1]).
* CD8A/CD8B binds 131832674 [MHC1] group.
* LGMN activates CD74.
* CD74 changes state to CD74.
* CTSB group (CTSB, CTSV, CTSS, 131812148 [CTSL], 131812454 [CTSL], 131812673 [CTSL], 131812843 [CTSL]) activates CD74.
* 131830546 [MHC2] group (131830546 [MHC2], 131833234 [MHC2], 131834264 [MHC2], 131834265 [MHC2], 131834269 [MHC2], 131834270 [MHC2], 131834274 [MHC2], 131834279 [MHC2], 131834280 [MHC2], 131834281 [MHC2], 131834282 [MHC2], 131834285 [MHC2], 131834286 [MHC2], 131834287 [MHC2]) activates CD74.
* CD4 binds 131830546 [MHC2] group.
* CIITA activates RFX5/RFXANK/RFXAP, CREB1 and NFYA/NFYC/131817687 [NFYB].
* 131830546 [MHC2] group changes state to 131830546 [MHC2] group.

[Genes]
* CTSB (131833738): cathepsin B [K01363; EC 3.4.22.1]
* 131812148: procathepsin L-like [K01365; EC 3.4.22.15]
* 131812454: procathepsin L-like isoform X1 [K01365; EC 3.4.22.15]
* 131812673: procathepsin L-like isoform X1 [K01365; EC 3.4.22.15]
* CTSV (131812746): cathepsin L2 [K01365; EC 3.4.22.15]
* 131812843: procathepsin L-like [K01365; EC 3.4.22.15]
* CTSS (131809393): cathepsin S [K01368; EC 3.4.22.27]
* LGMN (131836748): legumain [K01369; EC 3.4.22.34]
* TNF (131834372): tumor necrosis factor isoform X1 [K03156]
* 131832001: heat shock cognate 71 kDa protein-like [K03283]
* 131833881: heat shock cognate 71 kDa protein-like [K03283]
* 131834338: heat shock 70 kDa protein 1-like [K03283]
* 131834339: heat shock 70 kDa protein 1 [K03283]
* 131834340: heat shock 70 kDa protein 1-like [K03283]
* HSPA8 (131837691): heat shock cognate 71 kDa protein [K03283]
* 131827404: LOW QUALITY PROTEIN: heat shock protein HSP 90-alpha-like [K04079]
* 131832553: LOW QUALITY PROTEIN: heat shock protein HSP 90-alpha-like [K04079]
* HSP90AB1 (131834029): heat shock protein HSP 90-beta [K04079]
* HSP90AA1 (131837003): heat shock protein HSP 90-alpha [K04079]
* IFNG (131839127): interferon gamma [K04687]
* TAP1 (131834271): ATP-binding cassette, subfamily B (MDR/TAP), member 2 [K05653; EC 7.4.2.14]
* TAP2 (131834272): ATP-binding cassette, subfamily B (MDR/TAP), member 3 [K05654; EC 7.4.2.14]
* CREB1 (131827517): cyclic AMP-responsive element-binding protein 1 isoform X1 [K05870]
* CD4 (131838466): T-cell surface glycoprotein CD4 isoform X1 [K06454]
* CD8A (131840414): T-cell surface glycoprotein CD8 alpha chain [K06458]
* CD8B (131840415): T-cell surface glycoprotein CD8 beta chain [K06459]
* CD74 (131831769): HLA class II histocompatibility antigen gamma chain isoform X1 [K06505]
* KLRD1 (131839053): natural killer cells antigen CD94 isoform X1 [K06516]
* 131839043: killer cell lectin-like receptor subfamily C1 [K06541]
* 131839044: killer cell lectin-like receptor subfamily C1 [K06541]
* 131839045: killer cell lectin-like receptor subfamily C1 [K06541]
* 131839046: killer cell lectin-like receptor subfamily C1 [K06541]
* 131839047: killer cell lectin-like receptor subfamily C1 [K06541]
* 131839048: killer cell lectin-like receptor subfamily C1 [K06541]
* 131839049: killer cell lectin-like receptor subfamily C1 [K06541]
* 131839810: killer cell lectin-like receptor subfamily C1 [K06541]
* PSME1 (131836397): proteasome activator complex subunit 1 [K06696]
* PSME2 (131836396): proteasome activator complex subunit 2 isoform X1 [K06697]
* 131815164: proteasome activator complex subunit 3-like [K06698]
* PSME3 (131816140): proteasome activator complex subunit 3 isoform X1 [K06698]
* 131832674: H-2 class I histocompatibility antigen, Q10 alpha chain-like isoform X1 [K06751]
* 131833285: patr class I histocompatibility antigen, alpha chain E-like [K06751]
* 131834381: DLA class I histocompatibility antigen, A9/A9 alpha chain-like isoform X1 [K06751]
* 131834384: DLA class I histocompatibility antigen, A9/A9 alpha chain-like isoform X1 [K06751]
* 131834396: HLA class I histocompatibility antigen, alpha chain G-like isoform X1 [K06751]
* 131830546: LOW QUALITY PROTEIN: SLA class II histocompatibility antigen, DQ haplotype D alpha chain-like [K06752]
* 131833234: LOW QUALITY PROTEIN: HLA class II histocompatibility antigen, DP alpha 1 chain [K06752]
* 131834264: HLA class II histocompatibility antigen, DP beta 1 chain-like [K06752]
* 131834265: HLA class II histocompatibility antigen, DO alpha chain isoform X1 [K06752]
* 131834269: HLA class II histocompatibility antigen, DM alpha chain isoform X1 [K06752]
* 131834270: HLA class II histocompatibility antigen, DM beta chain isoform X1 [K06752]
* 131834274: HLA class II histocompatibility antigen, DO beta chain [K06752]
* 131834279: HLA class II histocompatibility antigen, DQ beta 2 chain-like isoform X1 [K06752]
* 131834280: HLA class II histocompatibility antigen, DQ beta 1 chain-like isoform X1 [K06752]
* 131834281: HLA class II histocompatibility antigen, DQ alpha 2 chain-like [K06752]
* 131834282: SLA class II histocompatibility antigen, DQ haplotype D alpha chain-like [K06752]
* 131834285: DLA class II histocompatibility antigen, DR-1 beta chain-like isoform X1 [K06752]
* 131834286: HLA class II histocompatibility antigen, DR alpha chain [K06752]
* 131834287: LOW QUALITY PROTEIN: HLA class II histocompatibility antigen, DR alpha chain [K06752]
* CANX (131832649): calnexin [K08054]
* B2M (131836222): beta-2-microglobulin [K08055]
* PDIA3 (131836204): protein disulfide-isomerase A3 [K08056; EC 5.3.4.1]
* CALR (131823596): calreticulin [K08057]
* TAPBP (131834248): TAP binding protein (tapasin) [K08058]
* IFI30 (131823755): interferon, gamma-inducible protein 30 [K08059]
* CIITA (131819154): MHC class II transactivator isoform X1 [K08060; EC 2.7.11.1]
* RFX5 (131810277): DNA-binding protein RFX5 isoform X1 [K08061]
* RFXANK (131823799): DNA-binding protein RFXANK [K08062]
* RFXAP (131813818): regulatory factor X-associated protein [K08063]
* NFYA (131833937): nuclear transcription factor Y subunit alpha isoform X1 [K08064]
* 131817687: LOW QUALITY PROTEIN: nuclear transcription factor Y subunit beta-like [K08065]
* NFYC (131810413): nuclear transcription factor Y subunit gamma isoform X1 [K08066]
* HSPA4 (131832034): heat shock 70 kDa protein 4 [K09489]
* HSPA5 (131812295): endoplasmic reticulum chaperone BiP [K09490; EC 5.6.1.10]
* HSPA2 (131836682): heat shock-related 70 kDa protein 2 [K26598]
* TAPBPL (131838436): tapasin-related protein [K28445]
